Organism: Aliiroseovarius pelagivivens. Proteins placed by automatic annotation (unreviewed entries).

Other members. Genes: uao_1 (ALP8811_01875, A0A2R8ALR0), uao_2 (ALP8811_02694, A0A2R8ART4)

Pathway: urate degradation (purine metabolism) in Aliiroseovarius pelagivivens.
